Isopentenyl diphosphate biosynthesis via DXP pathway in Planococcus maitriensis

Class: Isoprenoid biosynthesis. Proteins placed by automatic annotation (unreviewed entries).

Sub-pathway: isopentenyl diphosphate from 1-deoxy-D-xylulose 5-phosphate
Step 1 of 6: 1-deoxy-D-xylulose-5-phosphate reductoisomerase (EC 1.1.1.267). Genes: dxr (DP119_05280, A0A365KBC2)
  2-C-methyl-D-erythritol 4-phosphate + NADP(+) = 1-deoxy-D-xylulose 5-phosphate + NADPH + H(+) [RHEA:13717]
Step 2 of 6: 2-C-methyl-D-erythritol 4-phosphate cytidylyltransferase (EC 2.7.7.60). Genes: ispD (DP119_15295, A0A365JZV4)
  2-C-methyl-D-erythritol 4-phosphate + CTP + H(+) = 4-CDP-2-C-methyl-D-erythritol + diphosphate [RHEA:13429]
Step 3 of 6: 4-(cytidine 5'-diphospho)-2-C-methyl-D-erythritol kinase (EC 2.7.1.148). Genes: ispE (DP119_15495, A0A365JZJ3)
  4-CDP-2-C-methyl-D-erythritol + ATP = 4-CDP-2-C-methyl-D-erythritol 2-phosphate + ADP + H(+) [RHEA:18437]
Step 4 of 6: 2-C-methyl-D-erythritol 2,4-cyclodiphosphate synthase (EC 4.6.1.12). Genes: ispF (DP119_15290, A0A365JZW8)
  4-CDP-2-C-methyl-D-erythritol 2-phosphate = 2-C-methyl-D-erythritol 2,4-cyclic diphosphate + CMP [RHEA:23864]
Step 5 of 6: (E)-4-hydroxy-3-methylbut-2-enyl-diphosphate synthase (flavodoxin) (EC 1.17.7.3). Genes: ispG (DP119_07350, A0A365K8L2)
  (2E)-4-hydroxy-3-methylbut-2-enyl diphosphate + oxidized [flavodoxin] + H2O + 2 H(+) = 2-C-methyl-D-erythritol 2,4-cyclic diphosphate + reduced [flavodoxin] [RHEA:43604]
Step 6 of 6: 4-hydroxy-3-methylbut-2-enyl diphosphate reductase (EC 1.17.7.4). Genes: ispH (DP119_07385, A0A365K766)
  isopentenyl diphosphate + 2 oxidized [2Fe-2S]-[ferredoxin] + H2O = (2E)-4-hydroxy-3-methylbut-2-enyl diphosphate + 2 reduced [2Fe-2S]-[ferredoxin] + 2 H(+) [RHEA:24488]
  dimethylallyl diphosphate + 2 oxidized [2Fe-2S]-[ferredoxin] + H2O = (2E)-4-hydroxy-3-methylbut-2-enyl diphosphate + 2 reduced [2Fe-2S]-[ferredoxin] + 2 H(+) [RHEA:24825]
